# RNA biosynthesis > transcriptional regulation > transcriptional co-activator (BET/GTE)

Organism: Secale cereale
Source: MapMan bin assignment (PLAZA 5.0)

Genes assigned to this bin (12):
GWHGASIY010718, GWHGASIY013236, GWHGASIY013451, GWHGASIY013976, GWHGASIY014175, GWHGASIY015353, GWHGASIY018343, GWHGASIY022090, GWHGASIY031862, GWHGASIY032072, GWHGASIY036405, GWHGASIY039485

Identifier: 15.5.52
Parent bin: RNA biosynthesis > transcriptional regulation
